MapMan bin: RNA processing > RNA surveillance > exosome complex
Species: Secale cereale
Database: MapMan bin assignment (PLAZA 5.0)
Identifier: 16.4.1
Parent bin: RNA processing > RNA surveillance
Child terms with annotated genes: RNA processing > RNA surveillance > exosome complex > EXO9 core complex (17); RNA processing > RNA surveillance > exosome complex > associated co-factor activities (22)

RNA processing > RNA surveillance > exosome complex > EXO9 core complex (17):
- GWHGASIY004998
- GWHGASIY007190
- GWHGASIY010110
- GWHGASIY012277
- GWHGASIY015412
- GWHGASIY015415
- GWHGASIY018691
- GWHGASIY020868
- GWHGASIY027786
- GWHGASIY027897
- GWHGASIY029078
- GWHGASIY029083
- GWHGASIY031295
- GWHGASIY031296
- GWHGASIY031312
- GWHGASIY031335
- GWHGASIY036738

RNA processing > RNA surveillance > exosome complex > associated co-factor activities (22):
- GWHGASIY001317
- GWHGASIY001791
- GWHGASIY002719
- GWHGASIY003502
- GWHGASIY004928
- GWHGASIY005235
- GWHGASIY007057
- GWHGASIY007985
- GWHGASIY011925
- GWHGASIY011926
- GWHGASIY015774
- GWHGASIY017865
- GWHGASIY018731
- GWHGASIY018761
- GWHGASIY019588
- GWHGASIY023135
- GWHGASIY023144
- GWHGASIY025526
- GWHGASIY029809
- GWHGASIY034648
- GWHGASIY034932
- GWHGASIY037871
